MapMan bin: Carbohydrate metabolism > starch metabolism > biosynthesis > starch synthase activities > amylose biosynthesis regulatory scaffold protein
Species: Miscanthus sinensis
Database: MapMan bin assignment (PLAZA 5.0)
Identifier: 3.2.2.4.7
Parent bin: Carbohydrate metabolism > starch metabolism > biosynthesis > starch synthase activities

Genes assigned to this bin (2):
- Misin07G032600
- Misin08G033200
